Hexose metabolism in Blastopirellula marina

Class: Carbohydrate metabolism. Proteins placed by automatic annotation (unreviewed entries).

Member: aldose 1-epimerase (EC 5.1.3.3). Genes: C5Y98_23200 (A0A2S8F9S0), C5Y98_20900 (A0A2S8FF99), C5Y83_21560 (A0A2S8FLA3), C5Y96_02040 (A0A2S8G2M2), C5Y93_13705 (A0A2S8GM38)
  alpha-D-glucose = beta-D-glucose [RHEA:10264]
